One subsystem of AGORA2 Bacteroides gallinarum DSM 18171 JCM 13658, a genome-scale metabolic model of Bacteroides gallinarum DSM 18171 JCM 13658, version 2.01: 8 reactions and 8 genes.

reaction | equation | compartment | EC | gene rule | PMID
4-amino-5-hydroxymethyl-2-methylpyrimidine synthetase | 5-amino-1-(5-phospho-D-ribosyl)imidazole + H2O → 4-Amino-5-hydroxymethyl-2-methylpyrimidine + glycolaldehyde + 0.5 O2 + phosphate | cytosol | - | JCM13658_RS06355 | -
hydroxymethylpyrimidine kinase (ATP) | 4-Amino-5-hydroxymethyl-2-methylpyrimidine + ATP → 4-Amino-2-methyl-5-phosphomethylpyrimidine + ADP + H+ | cytosol | 2.7.1.49 | JCM13658_RS22965 | -
phosphomethylpyrimidine kinase | 4-Amino-2-methyl-5-phosphomethylpyrimidine + ATP → 2-Methyl-4-amino-5-hydroxymethylpyrimidine diphosphate + ADP | cytosol | 2.7.4.7 | JCM13658_RS22965 | -
thiamine-phosphate diphosphorylase | 2-Methyl-4-amino-5-hydroxymethylpyrimidine diphosphate + 4-Methyl-5-(2-phosphoethyl)-thiazole + H+ → Diphosphate + Thiamin monophosphate | cytosol | 2.5.1.3 | JCM13658_RS06345 | -
thiamine-phosphate kinase | ATP + Thiamin monophosphate → ADP + Thiamine diphosphate | cytosol | 2.7.4.16 | JCM13658_RS18590 | -
4-amino-2-methyl-5-phosphomethylpyrimidine synthetase | 5-amino-1-(5-phospho-D-ribosyl)imidazole + H2O + NAD+ → 4-Amino-2-methyl-5-phosphomethylpyrimidine + 2 Formate + 3 H+ + NADH | cytosol | - | - | -
thiazole phosphate synthesis | ATP + L-cysteine + 1-deoxy-D-xylulose 5-phosphate + L-tyrosine → 4-Hydroxy-benzyl alcohol + 4-Methyl-5-(2-phosphoethyl)-thiazole + L-alanine + AMP + CO2 + H2O + H+ + Diphosphate | cytosol | - | unknown gene and JCM13658_RS06365 and JCM13658_RS06340 and unknown gene and JCM13658_RS06350 and unknown gene | -
Thiamin Pyrophosphokinase (Ec 2.7.6.2) | ATP + Thiamin → AMP + H+ + Thiamine diphosphate | cytosol | 2.7.6.2 | JCM13658_RS10830 | -

Genes: JCM13658_RS06355, JCM13658_RS22965, JCM13658_RS06365, JCM13658_RS06340, JCM13658_RS06350, JCM13658_RS10830, JCM13658_RS18590, JCM13658_RS06345

Subsystem: Thiamine metabolism